Biosynthesis of maresins

Organism: Danio rerio
Source: Reactome R-DRE-9018682; GO: long-chain fatty acid biosynthetic process (GO:0042759)

Inferred computationally, by protein orthology, from the curated human pathway; names of forms and residue numbers follow that pathway's proteins.

PMID: 25200603, 20708099, 28630109, 25139562, 21839062, 26545300

Part of: Biosynthesis of DHA-derived SPMs
Contains the pathways:
- Biosynthesis of maresin-like SPMs

Steps (the source gives no order):

(1) EPHX2 dimer hydrolyses 13(S),14(S)-epoxy-DHA to MaR2
Reaction: 13(S),14(S)-epoxy-DHA + H2O → MaR2
Compartment: cytosol
Enzyme or catalyst: EPHX2 dimer, epoxide hydrolase activity (EC 3.3.2.10)
Where:
  13(S),14(S)-epoxy-DHA = (13S,14S)-epoxy-(4Z,7Z,9E,11E,16Z,19Z)-docosahexaenoate
  MaR2 = (13R,14S)-dihydroxy-(4Z,7Z,9E,11E,16Z,19Z)-docosahexaenoate
  EPHX2 dimer = complex of 2 EPHX2, 2 Mg2+
PMID: 25036362

(2) ALOX5 oxidises 14(S)-Hp-DHA to 7(S),14(S)-diHp-DHA
Reaction: 14(S)-Hp-DHA + O2 → 7(S),14(S)-diHp-DHA
Compartment: cytosol
Enzyme or catalyst: ALOX5 (alox5a)(1-674), oxidoreductase activity, acting on single donors with incorporation of molecular oxygen (EC 1.13)
Where:
  14(S)-Hp-DHA = (4Z,8E,10Z,12E,14S,16Z,19Z)-14-hydroperoxydocosahexaenoate
  7(S),14(S)-diHp-DHA = (7S,14S)-bis(hydroperoxy)-(4Z,8E,10Z,12E,16Z,19Z)-docosahexaenoic acid
PMID: 19103881
Follows, from another pathway: ALOX12:Fe2+ oxidises DHA to 14(S)-Hp-DHA (in Biosynthesis of DHA-derived SPMs)

Participating genes (sub-pathways included) (26): A0A0R4IP03, A0A8M6Z4Z2, E7FGY5, LOC103909721, Q5TZ85, alox5a, cyp1a, cyp2aa1, cyp2aa12, cyp2aa2, cyp2aa3, cyp2aa9, cyp2ad2, cyp2ad3, cyp2ad6, cyp2n13, cyp2p10, cyp2p6, cyp2p7, cyp2p8, cyp2v1, cyp2y3, cyp3a65, cyp3c1, cyp3c4, ephx2